L-leucine biosynthesis in Melaminivora suipulveris

Class: Amino-acid biosynthesis. Proteins placed by automatic annotation (unreviewed entries).

Sub-pathway: L-leucine from 3-methyl-2-oxobutanoate
Step 1 of 4: 2-isopropylmalate synthase (EC 2.3.3.13). Genes: leuA (C6568_01315, A0A2R3Q8E1), leuA (C6568_01310, A0A2R3Q8U5)
  3-methyl-2-oxobutanoate + acetyl-CoA + H2O = (2S)-2-isopropylmalate + CoA + H(+) [RHEA:21524]
Step 2 of 4: 3-isopropylmalate dehydratase (EC 4.2.1.33). Genes: leuD (C6568_02945, A0A2R3Q964), leuC (C6568_02935, A0A2R3Q979)
  (2R,3S)-3-isopropylmalate = (2S)-2-isopropylmalate [RHEA:32287]
Step 3 of 4: 3-isopropylmalate dehydrogenase (EC 1.1.1.85). Genes: leuB (C6568_02950, A0A2R3Q9H4)
  (2R,3S)-3-isopropylmalate + NAD(+) = 4-methyl-2-oxopentanoate + CO2 + NADH [RHEA:32271]
Step 4 of 4: branched-chain-amino-acid transaminase (EC 2.6.1.42). Genes: ilvE (C6568_07995, A0A2R3QC24)
  L-isoleucine + 2-oxoglutarate = (S)-3-methyl-2-oxopentanoate + L-glutamate [RHEA:24801]
  L-valine + 2-oxoglutarate = 3-methyl-2-oxobutanoate + L-glutamate [RHEA:24813]
  L-leucine + 2-oxoglutarate = 4-methyl-2-oxopentanoate + L-glutamate [RHEA:18321]
